Resveratrol biosynthesis

Organism: Quercus lobata
Source: Plant Reactome R-QLO-1119630; GO: stilbene biosynthetic process (GO:0009811)

Inferred computationally, by protein orthology, from the curated rice pathway; names of forms and residue numbers follow that pathway's proteins.

Parent pathway: Secondary metabolism

Steps:

Step 1: 4-coumaroyl-CoA+coumaroyl-CoA+malonyl-CoA->bis-noryangonin+coenzyme A+CO2
Inputs: 4-coumaroyl-CoA + coumaroyl-CoA + Mal-CoA
Outputs: bis-noryangonin + CO2 + CoA-SH
Location: cytosol
Enzyme or catalyst: TT4, acyltransferase activity, transferring groups other than amino-acyl groups (EC 2.3.1)
Where:
  Mal-CoA = malonyl-CoA(5-)
  CoA-SH = coenzyme A(4-)

Genes (1): TT4